# Cell wall organisation > cellulose > cellulose synthase complex (CSC) > CSC trafficking

Organism: Cardamine hirsuta
Source: MapMan bin assignment (PLAZA 5.0)

Cell wall organisation > cellulose > cellulose synthase complex (CSC) > CSC trafficking > regulatory protein (SHOU4) (2):
CARHR072460 CARHR017330

Cell wall organisation > cellulose > cellulose synthase complex (CSC) > CSC trafficking > regulatory protein (PATROL1) (1):
CARHR206170

Identifier: 21.1.1.3
Parent bin: Cell wall organisation > cellulose > cellulose synthase complex (CSC)
Child terms with annotated genes: Cell wall organisation > cellulose > cellulose synthase complex (CSC) > CSC trafficking > regulatory protein (SHOU4) (2); Cell wall organisation > cellulose > cellulose synthase complex (CSC) > CSC trafficking > regulatory protein (PATROL1) (1)
